Trans-zeatin biosynthesis

Organism: Fraxinus excelsior (European ash)
Source: Plant Reactome R-FEX-1119413; GO: trans-zeatin biosynthetic process (GO:0033466)

Inferred computationally, by protein orthology, from the curated rice pathway; names of forms and residue numbers follow that pathway's proteins.

Part of: Hormone signaling, transport, and metabolism; Regulation of leaf development

Steps (the source gives no order):

Reaction 1: isopentenyladenosine-5'-monophosphate+H2O->isopentenyladenine+D-ribose-5-phosphate
isopentenyladenosine-5'-monophosphate + H2O -> isopentenyladenine + R5P
Location: cytosol
Catalysed by: FRAEX38873_v2_000294960
Where:
  isopentenyladenosine-5'-monophosphate = N(6)-(dimethylallyl)adenosine 5'-monophosphate
  isopentenyladenine = N(6)-dimethylallyladenine
  R5P = D-ribofuranose 5-phosphate(2-)

Reaction 2: trans-zeatin riboside monophosphate->trans-zeatin+D-ribose-5-phosphate
trans-zeatin riboside monophosphate -> trans-zeatin + R5P
Location: cytosol
Catalysed by: FRAEX38873_v2_000294960
Where:
  trans-zeatin riboside monophosphate = 9-ribosyl-trans-zeatin 5'-monophosphate

Genes (1): FRAEX38873_v2_000294960